# ZNF41
Organism: Homo sapiens
Evidence: text mining, prediction, high-throughput screens or automatic expansion of pathway diagrams; not curated as such by hand
Identifier: P51814
Protein name: Zinc finger protein 41

Text-mined or predicted regulation:
Transcription factors without a cited paper, each regulates transcription of ZNF41: E2F4, EGR1, ESR1, ETS1, TFAP2C [PAZAR, DoRothEA confidence D]